A KEGG organism pathway
Organism: Brucella abortus 2308 (Prokaryotes > Bacteria > Alphaproteobacteria > Brucella)
Derived from the reference map by orthology, which does not show that the pathway is active here.

Genes:
  BAB1_1264: RNA polymerase Rpb2, domain 6:RNA polymerase, beta subunit:RNA polymerase Rpb2, domain 7:RNA polymerase Rpb2, domain 2:RNA po... [K03043; EC 2.7.7.6]
  rpoC (BAB1_1263): RNA polymerase, alpha subunit:RNA polymerase I subunit A, N-terminal:RNA polymerase Rpb1, domain 1 [K03046; EC 2.7.7.6]
  rpoA (BAB1_1231): RNA polymerase, alpha chain, bacterial and organelle [K03040; EC 2.7.7.6]
  BAB1_0671: RNA polymerase, omega subunit:RNA polymerase Rpb6 [K03060; EC 2.7.7.6]

The pathway described above: RNA polymerase - Brucella abortus 2308
KEGG pathway bmf03020
Class: Genetic Information Processing > Transcription
